Lysine biosynthesis - Aeromonas veronii B565
KEGG pathway avr00300
Organism: Aeromonas veronii B565 (Prokaryotes > Bacteria > other Gammaproteobacteria > Aeromonas)
Genes are placed on KEGG's reference pathway by orthology. The organism may not use every step.
Class: Metabolism > Amino acid metabolism

Lysine biosynthesis, succinyl-DAP pathway, aspartate => lysine (module M00016, complete in this genome)
(1) L-Aspartate => 4-Phospho-L-aspartate. ATP + L-Aspartate <=> ADP + 4-Phospho-L-aspartate (R00480, EC 2.7.2.4). Catalysed by aspartate kinase: B565_1576, B565_3601; bifunctional aspartokinase / homoserine dehydrogenase 1: B565_2813; bifunctional aspartokinase / homoserine dehydrogenase 2: B565_3570.
(2) 4-Phospho-L-aspartate => L-Aspartate 4-semialdehyde. L-Aspartate 4-semialdehyde + Orthophosphate + NADP+ <=> 4-Phospho-L-aspartate + NADPH + H+ (R02291, EC 1.2.1.11). Catalysed by aspartate-semialdehyde dehydrogenase: B565_1559, B565_2098.
(3) L-Aspartate 4-semialdehyde => (2S,4S)-4-Hydroxy-2,3,4,5-tetrahydrodipicolinate. L-Aspartate 4-semialdehyde + Pyruvate <=> (2S,4S)-4-Hydroxy-2,3,4,5-tetrahydrodipicolinate + H2O (R10147, EC 4.3.3.7). Catalysed by 4-hydroxy-tetrahydrodipicolinate synthase: B565_3342, B565_3574.
(4) (2S,4S)-4-Hydroxy-2,3,4,5-tetrahydrodipicolinate => 2,3,4,5-Tetrahydrodipicolinate. 2,3,4,5-Tetrahydrodipicolinate + NAD+ + H2O <=> (2S,4S)-4-Hydroxy-2,3,4,5-tetrahydrodipicolinate + NADH + H+ (R04198, EC 1.17.1.8). Catalysed by 4-hydroxy-tetrahydrodipicolinate reductase: B565_1411. Alternatively: 2,3,4,5-Tetrahydrodipicolinate + NADP+ + H2O <=> (2S,4S)-4-Hydroxy-2,3,4,5-tetrahydrodipicolinate + NADPH + H+ (R04199, EC 1.17.1.8). Catalysed by 4-hydroxy-tetrahydrodipicolinate reductase: B565_1411.
(5) 2,3,4,5-Tetrahydrodipicolinate => N-Succinyl-2-L-amino-6-oxoheptanedioate. Succinyl-CoA + 2,3,4,5-Tetrahydrodipicolinate + H2O <=> CoA + N-Succinyl-2-L-amino-6-oxoheptanedioate (R04365, EC 2.3.1.117). Catalysed by 2,3,4,5-tetrahydropyridine-2,6-dicarboxylate N-succinyltransferase: B565_3058.
(6) N-Succinyl-2-L-amino-6-oxoheptanedioate <=> N-Succinyl-LL-2,6-diaminoheptanedioate. N-Succinyl-LL-2,6-diaminoheptanedioate + 2-Oxoglutarate <=> N-Succinyl-2-L-amino-6-oxoheptanedioate + L-Glutamate (R04475, EC 2.6.1.17). Catalysed by acetylornithine/N-succinyldiaminopimelate aminotransferase: B565_0979.
(7) N-Succinyl-LL-2,6-diaminoheptanedioate => LL-2,6-Diaminoheptanedioate. N-Succinyl-LL-2,6-diaminoheptanedioate + H2O <=> Succinate + LL-2,6-Diaminoheptanedioate (R02734, EC 3.5.1.18). Catalysed by succinyl-diaminopimelate desuccinylase: B565_2709.
(8) LL-2,6-Diaminoheptanedioate <=> meso-2,6-Diaminoheptanedioate (R02735, EC 5.1.1.7). Catalysed by diaminopimelate epimerase: B565_0283.
(9) meso-2,6-Diaminoheptanedioate => L-Lysine. meso-2,6-Diaminoheptanedioate <=> L-Lysine + CO2 (R00451, EC 4.1.1.20). Catalysed by diaminopimelate decarboxylase: B565_0282.

Further reactions
2-Oxoadipate <=> L-2-Aminoadipate. L-2-Aminoadipate + 2-Oxoglutarate <=> 2-Oxoadipate + L-Glutamate (R01939, EC 2.6.1.39). Catalysed by 2-aminoadipate transaminase: B565_0864.
meso-2,6-Diaminoheptanedioate => UDP-N-acetylmuramoyl-L-alanyl-gamma-D-glutamyl-meso-2,6-diaminopimelate. ATP + UDP-N-acetylmuramoyl-L-alanyl-D-glutamate + meso-2,6-Diaminoheptanedioate <=> ADP + Orthophosphate + UDP-N-acetylmuramoyl-L-alanyl-gamma-D-glutamyl-meso-2,6-diaminopimelate (R02788, EC 6.3.2.13). Catalysed by UDP-N-acetylmuramoyl-L-alanyl-D-glutamate--2,6-diaminopimelate ligase: B565_0340.
UDP-N-acetylmuramoyl-L-alanyl-gamma-D-glutamyl-meso-2,6-diaminopimelate => UDP-N-acetylmuramoyl-L-alanyl-D-glutamyl-6-carboxy-L-lysyl-D-alanyl-D-alanine. ATP + UDP-N-acetylmuramoyl-L-alanyl-gamma-D-glutamyl-meso-2,6-diaminopimelate + D-Alanyl-D-alanine <=> ADP + Orthophosphate + UDP-N-acetylmuramoyl-L-alanyl-D-glutamyl-6-carboxy-L-lysyl-D-alanyl-D-alanine (R04617, EC 6.3.2.10). Catalysed by UDP-N-acetylmuramoyl-tripeptide--D-alanyl-D-alanine ligase: B565_0341.
L-Homoserine <=> L-Aspartate 4-semialdehyde. L-Homoserine + NAD+ <=> L-Aspartate 4-semialdehyde + NADH + H+ (R01773, EC 1.1.1.3). Catalysed by bifunctional aspartokinase / homoserine dehydrogenase 1: B565_2813; bifunctional aspartokinase / homoserine dehydrogenase 2: B565_3570.
L-Homoserine <=> L-Aspartate 4-semialdehyde. L-Homoserine + NADP+ <=> L-Aspartate 4-semialdehyde + NADPH + H+ (R01775, EC 1.1.1.3). Catalysed by bifunctional aspartokinase / homoserine dehydrogenase 1: B565_2813; bifunctional aspartokinase / homoserine dehydrogenase 2: B565_3570.

Modules complete in this genome
Lysine biosynthesis, succinyl-DAP pathway, aspartate => lysine (M00016)
